Protein translocation > nucleus > nucleocytoplasmic transport
Physcomitrium patens, MapMan bin assignment (PLAZA 5.0)

Identifier: 23.5.1
Parent bin: Protein translocation > nucleus
Child terms with annotated genes: Protein translocation > nucleus > nucleocytoplasmic transport > nuclear pore complex (NPC) (37); Protein translocation > nucleus > nucleocytoplasmic transport > cargo receptor activities (43); Protein translocation > nucleus > nucleocytoplasmic transport > GTPase (Ran) (6); Protein translocation > nucleus > nucleocytoplasmic transport > Ran-activating protein (Ran-GAP) (2); Protein translocation > nucleus > nucleocytoplasmic transport > Ran-activation accessory protein (RanBP1) (4); Protein translocation > nucleus > nucleocytoplasmic transport > RanGDP-specific nuclear import factor (NTF2) (3)

Protein translocation > nucleus > nucleocytoplasmic transport > nuclear pore complex (NPC) (37):
LOC112273604, LOC112274121, LOC112274272, LOC112274802, LOC112275910, LOC112276019, LOC112276728, LOC112276920, LOC112278008, LOC112278345, LOC112280021, LOC112281496, LOC112282122, LOC112282444, LOC112282449, LOC112283147, LOC112283179, LOC112283795, LOC112284039, LOC112284751, LOC112285301, LOC112285724, LOC112285760, LOC112287975, LOC112288219,
LOC112289117, LOC112290479, LOC112290942, LOC112292494, LOC112292977, LOC112295459, Pp3c10_15930, Pp3c10_15937, Pp3c1_40780, Pp3c26_7680, Pp3c3_36410, Pp3c3_6080

Protein translocation > nucleus > nucleocytoplasmic transport > cargo receptor activities (43):
- LOC112278236 (exportin-2)
- LOC112281933 (uncharacterized LOC112281933)
- LOC112277181 (uncharacterized LOC112277181)
- LOC112284502 (importin subunit beta-1)
- LOC112291593 (uncharacterized LOC112291593)
- LOC112274343 (importin subunit alpha-9)
- Pp3c14_8293
- LOC112284803 (uncharacterized LOC112284803)
- LOC112293658 (transportin-1)
- LOC112283446 (importin subunit alpha-1)
- Pp3c1_21110
- LOC112292453 (importin beta-like SAD2)
- LOC112295251 (importin subunit alpha-9)
- LOC112283933 (uncharacterized LOC112283933)
- LOC112282334 (uncharacterized LOC112282334)
- LOC112288556 (uncharacterized LOC112288556)
- LOC112288985 (transportin MOS14)
- LOC112278389 (transportin-1)
- Pp3c16_19950
- Pp3c1_21114
- LOC112279166 (importin subunit alpha-1)
- LOC112278848 (importin subunit alpha-1)
- LOC112283172 (transportin-1)
- LOC112282950 (uncharacterized LOC112282950)
- LOC112282492 (transportin-1)
- LOC112291326 (importin subunit alpha-1)
- LOC112285037 (protein HASTY 1)
- LOC112286877 (importin beta-like SAD2)
- LOC112282827 (importin subunit alpha-1)
- LOC112288695 (importin subunit beta-1)
- LOC141046353 (exportin-2-like)
- LOC112287230 (protein EXPORTIN 1A)
- Pp3c21_7100
- Pp3c27_6680
- Pp3c21_7106
- Pp3c14_8290
- LOC112289694 (exportin-T)
- Pp3c1_32943
- LOC112288754 (protein HASTY 1)
- Pp3c16_19964
- Pp3c1_32940
- LOC112280366 (uncharacterized LOC112280366)
- LOC112287548 (transportin MOS14)

Protein translocation > nucleus > nucleocytoplasmic transport > GTPase (Ran) (6):
LOC112273483, LOC112273699, LOC112276126, LOC112276192, LOC112286279, LOC112292292

Protein translocation > nucleus > nucleocytoplasmic transport > Ran-activating protein (Ran-GAP) (2):
LOC112284184, LOC112288719

Protein translocation > nucleus > nucleocytoplasmic transport > Ran-activation accessory protein (RanBP1) (4):
LOC112277925, LOC112280360, LOC112281320, LOC112290134

Protein translocation > nucleus > nucleocytoplasmic transport > RanGDP-specific nuclear import factor (NTF2) (3):
LOC112278834, LOC112285179, LOC112288457
